# Protein biosynthesis > ribosome biogenesis > rRNA biosynthesis > rRNA processing factor (RRP1)

Organism: Physcomitrium patens
Source: MapMan bin assignment (PLAZA 5.0)

Genes assigned to this bin (2):
- Pp3c17_1280
- LOC112289720 (uncharacterized LOC112289720)

Identifier: 17.1.1.5
Parent bin: Protein biosynthesis > ribosome biogenesis > rRNA biosynthesis
